AGORA2 Haemophilus sputorum HK 2154: Thiamine metabolism
Organism: Haemophilus sputorum HK 2154
9 reactions and 9 genes.
Reactions are grouped by the subsystem they have in other AGORA2 strains.

1. tRNA uracil 4-sulfurtransferase (THII)
   Adenylyl-[ThiS protein] + S-sulfanylcysteine-[IscS protein] + NADPH ⇌ AMP + HS-[IscS protein] + NADP+ + Thiocarboxy-[ThiS protein]  (cytoplasm)
   Genes: 1078483.3.1011_20.peg

2. thiazole phosphate synthesis (THZPSN)
   ATP + L-cysteine + 1-deoxy-D-xylulose 5-phosphate + L-tyrosine → 4-Hydroxy-benzyl alcohol + 4-Methyl-5-(2-phosphoethyl)-thiazole + L-alanine + AMP + CO2 + H2O + H+ + Diphosphate  (cytoplasm)
   Genes: HMPREF1128_RS00205 and unknown genes

3. thiamine-phosphate diphosphorylase (TMPPP), EC 2.5.1.3
   2-Methyl-4-amino-5-hydroxymethylpyrimidine diphosphate + 4-Methyl-5-(2-phosphoethyl)-thiazole + H+ → Diphosphate + Thiamin monophosphate  (cytoplasm)
   Genes: thiE

4. thiamine-phosphate kinase (TMPK), EC 2.7.4.16
   ATP + Thiamin monophosphate → ADP + Thiamine diphosphate  (cytoplasm)
   Genes: thiL or thiL

5. Thiamine-phosphate diphosphorylase (TMPPP_1)
   2-Methyl-4-amino-5-hydroxymethylpyrimidine diphosphate + 4-Methyl-5-[2-(phosphonooxy)ethyl]-1,3-thiazole-2-carboxylate + 2 H+ ⇌ CO2 + Diphosphate + Thiamin monophosphate  (cytoplasm)
   Genes: 1078483.3.1385_5.peg

6. thiaminase (TMN), EC 3.5.99.2
   H2O + Thiamin → 4-Amino-5-hydroxymethyl-2-methylpyrimidine + 4-Methyl-5-(2-hydroxyethyl)-thiazole + H+  (cytoplasm)
   Genes: nagB or nagB

7. hydroxymethylpyrimidine kinase (ATP) (HMPK1), EC 2.7.1.49
   4-Amino-5-hydroxymethyl-2-methylpyrimidine + ATP → 4-Amino-2-methyl-5-phosphomethylpyrimidine + ADP + H+  (cytoplasm)
   Genes: thiD

8. phosphomethylpyrimidine kinase (PMPK), EC 2.7.4.7
   4-Amino-2-methyl-5-phosphomethylpyrimidine + ATP → 2-Methyl-4-amino-5-hydroxymethylpyrimidine diphosphate + ADP  (cytoplasm)
   Genes: 1078483.3.1386_18.peg

9. hydroxyethylthiazole kinase (HETZK), EC 2.7.1.50
   4-Methyl-5-(2-hydroxyethyl)-thiazole + ATP → 4-Methyl-5-(2-phosphoethyl)-thiazole + ADP + H+  (cytoplasm)
   Genes: thiM or thiM